Pathway: O-Antigen nucleotide sugar biosynthesis - Gilvimarinus sp. DA14
KEGG pathway gil00541
Organism: Gilvimarinus sp. DA14 (Prokaryotes > Bacteria > other Gammaproteobacteria > Gilvimarinus)
Derived from the reference map by orthology, which does not show that the pathway is active here.
Only part of this genome's gene assignments is listed here.
Class: Metabolism > Glycan biosynthesis and metabolism

dTDP-L-Rha biosynthesis, Glc-1P => dTDP-L-Rha (module M00793, complete in this genome)
1) D-Glucose 1-phosphate => dTDP-glucose. dTTP + D-Glucose 1-phosphate <=> Diphosphate + dTDP-glucose (R02328, EC 2.7.7.24). Catalysed by glucose-1-phosphate thymidylyltransferase: rfbA (NHM04_15445).
2) dTDP-glucose => dTDP-4-oxo-6-deoxy-D-glucose. dTDP-glucose <=> dTDP-4-oxo-6-deoxy-D-glucose + H2O (R06513, EC 4.2.1.46). Catalysed by dTDP-glucose 4,6-dehydratase: rfbB (NHM04_15450).
3) dTDP-4-oxo-6-deoxy-D-glucose <=> dTDP-4-dehydro-beta-L-rhamnose (R06514, EC 5.1.3.13). Catalysed by dTDP-4-dehydrorhamnose 3,5-epimerase: rfbC (NHM04_15440).
4) dTDP-4-dehydro-beta-L-rhamnose => dTDP-L-rhamnose. dTDP-L-rhamnose + NADP+ <=> dTDP-4-dehydro-beta-L-rhamnose + NADPH + H+ (R02777, EC 1.1.1.133). Catalysed by dTDP-4-dehydrorhamnose reductase: NHM04_14025, rfbD (NHM04_15435).

CMP-KDO biosynthesis, ribulose-5P => CMP-KDO (module M00063, complete in this genome)
1) D-Ribulose 5-phosphate <=> D-Arabinose 5-phosphate. Reaction R01530.
2) D-Arabinose 5-phosphate => 3-Deoxy-D-manno-octulosonate 8-phosphate. 3-Deoxy-D-manno-octulosonate 8-phosphate + Orthophosphate <=> Phosphoenolpyruvate + D-Arabinose 5-phosphate + H2O (R03254, EC 2.5.1.55). Catalysed by 2-dehydro-3-deoxyphosphooctonate aldolase (KDO 8-P synthase): kdsA (NHM04_16865).
3) 3-Deoxy-D-manno-octulosonate 8-phosphate => 3-Deoxy-D-manno-octulosonate. 3-Deoxy-D-manno-octulosonate 8-phosphate + H2O <=> 3-Deoxy-D-manno-octulosonate + Orthophosphate (R03350, EC 3.1.3.45). Catalysed by 3-deoxy-D-manno-octulosonate 8-phosphate phosphatase (KDO 8-P phosphatase): kdsC (NHM04_14610).
4) 3-Deoxy-D-manno-octulosonate => CMP-3-deoxy-D-manno-octulosonate. CTP + 3-Deoxy-D-manno-octulosonate <=> Diphosphate + CMP-3-deoxy-D-manno-octulosonate (R03351, EC 2.7.7.38). Catalysed by 3-deoxy-manno-octulosonate cytidylyltransferase (CMP-KDO synthetase): kdsB (NHM04_03710).

ADP-LDmanHep biosynthesis, sedoheptulose-7P => ADP-LDmanHep (module M00064, partly present)
1) Sedoheptulose 7-phosphate => D-glycero-beta-D-manno-Heptose 7-phosphate. Reaction R05645.
2) D-glycero-beta-D-manno-Heptose 7-phosphate => D-glycero-beta-D-manno-Heptose 1,7-bisphosphate. ATP + D-glycero-beta-D-manno-Heptose 7-phosphate <=> ADP + D-glycero-beta-D-manno-Heptose 1,7-bisphosphate (R05646, EC 2.7.1.167). Catalysed by D-beta-D-heptose 7-phosphate kinase / D-beta-D-heptose 1-phosphate adenosyltransferase: hldE (NHM04_07750).
3) D-glycero-beta-D-manno-Heptose 1,7-bisphosphate => D-glycero-beta-D-manno-Heptose 1-phosphate. D-glycero-beta-D-manno-Heptose 1,7-bisphosphate + H2O <=> D-glycero-beta-D-manno-Heptose 1-phosphate + Orthophosphate (R05647, EC 3.1.3.82). Catalysed by D-glycero-D-manno-heptose 1,7-bisphosphate phosphatase: gmhB (NHM04_11410).
4) D-glycero-beta-D-manno-Heptose 1-phosphate => ADP-D-glycero-beta-D-manno-heptose. ATP + D-glycero-beta-D-manno-Heptose 1-phosphate <=> Diphosphate + ADP-D-glycero-beta-D-manno-heptose (R05644, EC 2.7.7.70). Catalysed by D-beta-D-heptose 7-phosphate kinase / D-beta-D-heptose 1-phosphate adenosyltransferase: hldE.
5) ADP-D-glycero-beta-D-manno-heptose => ADP-L-glycero-beta-D-manno-heptose. Reaction R05176.

Further reactions
* D-glycero-alpha-D-manno-Heptose 1,7-bisphosphate => D-glycero-alpha-D-manno-Heptose 1-phosphate. D-glycero-alpha-D-manno-Heptose 1,7-bisphosphate + H2O <=> D-glycero-alpha-D-manno-Heptose 1-phosphate + Orthophosphate (R09771, EC 3.1.3.83). Catalysed by D-glycero-D-manno-heptose 1,7-bisphosphate phosphatase: gmhB.
* GDP-mannose => GDP-4-dehydro-6-deoxy-D-mannose. GDP-mannose <=> GDP-4-dehydro-6-deoxy-D-mannose + H2O (R00888, EC 4.2.1.47). Catalysed by GDPmannose 4,6-dehydratase: gmd (NHM04_13895).
* D-Mannose 1-phosphate <=> GDP-mannose. GTP + D-Mannose 1-phosphate <=> Diphosphate + GDP-mannose (R00885, EC 2.7.7.13). Catalysed by mannose-1-phosphate guanylyltransferase / mannose-6-phosphate isomerase: NHM04_02815.
* D-Glucose 1-phosphate <=> UDP-glucose. UTP + D-Glucose 1-phosphate <=> Diphosphate + UDP-glucose (R00289, EC 2.7.7.9). Catalysed by UTP--glucose-1-phosphate uridylyltransferase: galU (NHM04_02845).
* N-Acetyl-alpha-D-glucosamine 1-phosphate => UDP-N-acetyl-alpha-D-glucosamine. UTP + N-Acetyl-alpha-D-glucosamine 1-phosphate <=> Diphosphate + UDP-N-acetyl-alpha-D-glucosamine (R00416, EC 2.7.7.23). Catalysed by bifunctional UDP-N-acetylglucosamine pyrophosphorylase / glucosamine-1-phosphate N-acetyltransferase: glmU (NHM04_11210).

Modules complete in this genome
* CMP-KDO biosynthesis, ribulose-5P => CMP-KDO (M00063)
* dTDP-L-Rha biosynthesis, Glc-1P => dTDP-L-Rha (M00793)
